Chorismate biosynthesis in Aspergillus leporis

Class: Metabolic intermediate biosynthesis. Proteins placed by automatic annotation (unreviewed entries).

Sub-pathway: chorismate from D-erythrose 4-phosphate and phosphoenolpyruvate
Step 1 of 7: 3-deoxy-7-phosphoheptulonate synthase (EC 2.5.1.54). Genes: BDV29DRAFT_31843 (A0A5N5XB34), BDV29DRAFT_10015 (A0A5N5XCH5)
  D-erythrose 4-phosphate + phosphoenolpyruvate + H2O = 7-phospho-2-dehydro-3-deoxy-D-arabino-heptonate + phosphate [RHEA:14717]
Step 6 of 7: 3-phosphoshikimate 1-carboxyvinyltransferase (EC 2.5.1.19); 3-dehydroquinate synthase (EC 4.2.3.4); 3-dehydroquinate dehydratase (EC 4.2.1.10); shikimate dehydrogenase (NADP(+)) (EC 1.1.1.25); shikimate kinase (EC 2.7.1.71). Genes: BDV29DRAFT_69391 (A0A5N5WKY7)
  3-phosphoshikimate + phosphoenolpyruvate = 5-O-(1-carboxyvinyl)-3-phosphoshikimate + phosphate [RHEA:21256]
  7-phospho-2-dehydro-3-deoxy-D-arabino-heptonate = 3-dehydroquinate + phosphate [RHEA:21968]
  3-dehydroquinate = 3-dehydroshikimate + H2O [RHEA:21096]
  shikimate + NADP(+) = 3-dehydroshikimate + NADPH + H(+) [RHEA:17737]
  shikimate + ATP = 3-phosphoshikimate + ADP + H(+) [RHEA:13121]
Step 7 of 7: chorismate synthase (EC 4.2.3.5). Genes: BDV29DRAFT_178192 (A0A5N5WXQ6)
  5-O-(1-carboxyvinyl)-3-phosphoshikimate = chorismate + phosphate [RHEA:21020]
